A KEGG organism pathway
Organism: Sulfurospirillum barnesii (Prokaryotes > Bacteria > Campylobacterota > Sulfurospirillum)
Projected from a reference pathway through KEGG orthologs, so not all of it need apply to this organism.

## Reactions
L-Tyrosine <=> 3-(4-Hydroxyphenyl)pyruvate. L-Tyrosine + 2-Oxoglutarate <=> 3-(4-Hydroxyphenyl)pyruvate + L-Glutamate (R00734, EC 2.6.1.1, 2.6.1.9). Catalysed by aspartate aminotransferase: Sulba_1313; histidinol-phosphate aminotransferase: Sulba_0235.
Prephenate => 3-(4-Hydroxyphenyl)pyruvate. Prephenate + NAD+ <=> 3-(4-Hydroxyphenyl)pyruvate + CO2 + NADH + H+ (R01728, EC 1.3.1.12). Catalysed by prephenate dehydrogenase: Sulba_0248.

Name of this pathway: Novobiocin biosynthesis - Sulfurospirillum barnesii
KEGG pathway sba00401
Class: Metabolism > Biosynthesis of other secondary metabolites
